A KEGG organism pathway
Organism: Flavobacterium magnum (Prokaryotes > Bacteria > Bacteroidota > Flavobacterium)
Genes are placed on KEGG's reference pathway by orthology. The organism may not use every step.
Only part of this genome's gene assignments is listed here.

## Reactions
- Homogentisate => 4-Maleylacetoacetate. Homogentisate + Oxygen <=> 4-Maleylacetoacetate (R02519, EC 1.13.11.5). Catalysed by homogentisate 1,2-dioxygenase: HYN48_03060.
- 4-Fumarylacetoacetate => Fumarate + Acetoacetate. Acetoacetate + Fumarate <=> 4-Fumarylacetoacetate + H2O (R01364, EC 3.7.1.2). Catalysed by fumarylacetoacetase: fahA (HYN48_08380).

Name of this pathway: Styrene degradation - Flavobacterium magnum
KEGG pathway fmg00643
Class: Metabolism > Xenobiotics biodegradation and metabolism
